DNA replication - Nautilia profundicola
KEGG pathway nam03030
Organism: Nautilia profundicola (Prokaryotes > Bacteria > Campylobacterota > Nautilia)
The steps and any description are KEGG's general ones. This genome's genes are matched to them by orthology.
Class: Genetic Information Processing > Replication and repair

[Genes]
NAMH_1017: exonuclease [K02342; EC 2.7.7.7]
NAMH_1278: DNA polymerase III PolC-type [K02342; EC 2.7.7.7]
NAMH_0154: exonuclease family [K02342; EC 2.7.7.7]
NAMH_1334: DNA polymerase III alpha subunit [K02337; EC 2.7.7.7]
NAMH_1489: DNA polymerase III, subunits gamma and tau [K02343; EC 2.7.7.7]
NAMH_1212: DNA polymerase III delta prime subunit HolB [K02341; EC 2.7.7.7]
NAMH_1256: DNA polymerase III, delta [K02340; EC 2.7.7.7]
dnaN (NAMH_0002): DNA polymerase III, beta subunit [K02338; EC 2.7.7.7]
dnaB (NAMH_1083): replicative DNA helicase [K02314; EC 5.6.2.3]
dnaG (NAMH_1187): DNA primase [K02316; EC 2.7.7.101]
ssb (NAMH_1363): single-strand binding protein [K03111]
rnhA (NAMH_0096): RNase H [K03469; EC 3.1.26.4]
rnhB (NAMH_0063): ribonuclease HII [K03470; EC 3.1.26.4]
ligA (NAMH_0606): DNA ligase, NAD-dependent [K01972; EC 6.5.1.2]
